A KEGG organism pathway
Organism: Bdellovibrio bacteriovorus Tiberius (Prokaryotes > Bacteria > Bdellovibrionota > Bdellovibrio)
Genes are placed on KEGG's reference pathway by orthology. The organism may not use every step.

[Genes]
ppiA (Bdt_0164): peptidyl-prolyl cis-trans isomerase [K03767; EC 5.2.1.8]

This pathway is Viral life cycle - HIV-1 - Bdellovibrio bacteriovorus Tiberius.
KEGG pathway bbat03250
Class: Genetic Information Processing > Information processing in viruses
